293424.7 (emmamglass/bacterialvaginosis_interactions): Fructose and mannose metabolism
Organism: uncultured Gardnerella sp.
4 reactions and 4 genes.
The model file names no subsystems; reactions are grouped by the subsystem or pathway that their identifiers have in BiGG, VMH, KEGG or MetaCyc, so a group may be only a fragment of its pathway.
The model names genes by KEGG entries, such as gvh:HMPREF9231_0350. These are probably homologs, not this organism's own genes.

- ATP + D-Fructose ⇌ ADP + H+ + 6-O-phosphonato-beta-D-fructofuranose in the cytosol. ATP:D-fructose 6-phosphotransferase (EC 2.7.1.1, 2.7.1.4), encoded by gvh:HMPREF9231_0350.
- D-Mannose1-phosphate + GTP → GDP-mannose + PPi in the cytosol. Mannose-1-Phosphate Guanylyltransferase (EC 2.7.7.13), encoded by ful:C4N20_04100.
- D-fructose-1-phosphate ⇌ D-Glyceraldehyde + Glycerone-phosphate in the cytosol. D-Fructose 1-phosphate D-glyceraldehyde-3-phosphate-lyase (EC 4.1.2.13), encoded by gvg:HMPREF0421_20056.
- D-Mannose1-phosphate ⇌ D-mannose-6-phosphate in the cytosol. D-Mannose 6-phosphate 1,6-phosphomutase (EC 5.4.2.8), encoded by gez:FE251_10270.

Genes: gvh:HMPREF9231_0350, ful:C4N20_04100, gvg:HMPREF0421_20056, gez:FE251_10270